A KEGG organism pathway
Organism: Candidatus Desulfofervidus auxilii (Prokaryotes > Bacteria > Thermodesulfobacteriota > Desulfofervidus)
The steps and any description are KEGG's general ones. This genome's genes are matched to them by orthology.
Only part of this genome's gene assignments is listed here.

Reactions:
* L-Tyrosine <=> 3-(4-Hydroxyphenyl)pyruvate. L-Tyrosine + 2-Oxoglutarate <=> 3-(4-Hydroxyphenyl)pyruvate + L-Glutamate (R00734, EC 2.6.1.1). Catalysed by aspartate aminotransferase: HS1_001378; aspartate aminotransferase: HS1_000135.

The pathway described above: Tyrosine metabolism - Candidatus Desulfofervidus auxilii
KEGG pathway daw00350
Class: Metabolism > Amino acid metabolism
